5,6,7,8-tetrahydromethanopterin biosynthesis in Methanotorris formicicus Mc-S-70

Class: Cofactor biosynthesis. Proteins placed by automatic annotation (unreviewed entries).

Member: dihydroneopterin aldolase (EC 4.1.2.25). Genes: mptD (MetfoDRAFT_1012, H1KYZ2)
  7,8-dihydroneopterin = 6-hydroxymethyl-7,8-dihydropterin + glycolaldehyde [RHEA:10540]
Member: 2-amino-4-hydroxy-6-hydroxymethyldihydropteridine diphosphokinase (EC 2.7.6.3). Genes: mptE (MetfoDRAFT_1164, H1KZE1)
  6-hydroxymethyl-7,8-dihydropterin + ATP = (7,8-dihydropterin-6-yl)methyl diphosphate + AMP + H(+) [RHEA:11412]
Member: GTP cyclohydrolase IV (EC 3.5.4.39). Genes: mptA (MetfoDRAFT_0809, H1KYD6)
  GTP + H2O = 7,8-dihydroneopterin 2',3'-cyclic phosphate + formate + diphosphate + H(+) [RHEA:25860]
Member: beta-ribofuranosylphenol 5'-phosphate synthase (EC 2.4.2.54). Genes: MetfoDRAFT_1664 (H1L0U0)
  5-phospho-alpha-D-ribose 1-diphosphate + 4-hydroxybenzoate + H(+) = 4-(beta-D-ribofuranosyl)phenol 5'-phosphate + CO2 + diphosphate [RHEA:48556]
